allantoin degradation to glyoxylate II

Organism: Zea mays CML333
Source: MaizeGDB_E2P2_CML333 E2P2 pathway table (computationally predicted pathway/genome database)

Reaction steps:
[allantoin degradation to ureidoglycolate II (ammonia producing)]
1. (S)-(+)-allantoin [out] + H+ [out] => (S)-(+)-allantoin [in] + H+ [in] (TRANS-RXN0-444; location: inner membrane (sensu Gram-negative Bacteria))
   no enzyme is linked to this step in the database
2. (S)-(+)-allantoin + H2O => H+ + allantoate (EC 3.5.2.5; ALLANTOINASE-RXN)
   enzyme: allantoinase, encoded by Zm00026ab436900
3. 2 H+ + allantoate + H2O => (S)-ureidoglycine + ammonium + CO2 (EC 3.5.3.9; ALLANTOATE-DEIMINASE-RXN)
   enzyme: allantoate deiminase, encoded by Zm00026ab392190
4. (S)-ureidoglycine + H2O => (S)-ureidoglycolate + ammonium (EC 3.5.3.26; URUR-RXN)
   enzyme: (S)-ureidoglycine aminohydrolase, encoded by Zm00026ab325870
5. 2 H+ + H2O + (S)-ureidoglycolate => 2 ammonium + CO2 + glyoxylate (EC 3.5.1.116; UREIDOGLYCOLATE-HYDROLASE-RXN)
   enzyme: ureidoglycolate amidohydrolase, encoded by Zm00026ab030860

Genes (4): Zm00026ab436900, Zm00026ab392190, Zm00026ab325870, Zm00026ab030860

Identifier: PWY-5692
Pathway class: Allantoin Degradation
Sub-pathways: allantoin degradation to ureidoglycolate II (ammonia producing)
Evidence in the reference record: experimental
References: PMID 10860551

Summary (from the reference record of this pathway):
As part of the allantoin degradation pathway, allantoate can be converted to S-ureidoglycolate in two routes. In one route (EC 3.5.3.4) the nitrogen is liberated as urea and in the other (EC 3.5.3.9) it is liberated as ammonia (the later route is performed in two steps, via the intermediate a (-)-ureidoglycine). In addition, there are two possible routes from S-ureidoglycolate to glyoxylate: In one route (EC 4.3.2.3) nitrogen is liberated as urea, and the other (EC 3.5.3.19) it is liberated as ammonia. There has been an ongoing debate which of these routes is used by the soy bean plant Glycine max. Early reports found that different cultivars were utilizing different routes [PMID 16664492, 16664133, 16665292, 16666035, 10944160]. Specifically, [PMID 16666035] reported that this plant is the first organism in which the whole pathway proceeds without production of urea, and this pathway is described here. It should be noted that a later study questioned this statement, suggesting that the previous investigations may have been misled by side effects of the enzyme inhibitor used. That study proposed that both cultivars are utilizing the same degradation pathway, in which the route from allantoate to S-ureidoglycolate involves the production of ammonia, while the conversion of S-ureidoglycolate to glyoxylate was carried out by EC 4.3.2.3, resulting in production of urea [PMID 15020640] (see allantoin degradation to glyoxylate III).
